Proline degradation in Frateuria aurantia DSM 6220

Genome GCF_000242255.2 (Gammaproteobacteria); 2 of 2 orthologous groups present.

- AdhE, Succinate-semialdehyde dehydrogenase (COG1012; EC 1.2.1.16): FRAAU_RS00845 (WP_014401673.1, 502 aa), FRAAU_RS02795 (WP_014402053.1, 486 aa), FRAAU_RS05390 (WP_014402555.1, 510 aa), FRAAU_RS06190 (WP_014402699.1, 466 aa), FRAAU_RS06765 (WP_156803495.1, 527 aa), FRAAU_RS08025 (WP_014403044.1, 463 aa), FRAAU_RS08050 (WP_014403049.1, 526 aa), FRAAU_RS08515 (WP_014403137.1, 490 aa), FRAAU_RS09005 (WP_014403230.1, 496 aa), FRAAU_RS09030 (WP_014403235.1, 467 aa), FRAAU_RS09645 (WP_014403341.1, 474 aa), FRAAU_RS15400 (WP_014404445.1, 463 aa)
  (1) succinate semialdehyde + NADP(+) + H2O = succinate + NADPH + 2 H(+). (2) succinate semialdehyde + NAD(+) + H2O = succinate + NADH + 2 H(+)
- PutA, Proline dehydrogenase (COG0506; EC 1.5.5.2): FRAAU_RS13585 (WP_014404091.1, 1052 aa)
  L-proline + a quinone = (S)-1-pyrroline-5-carboxylate + a quinol + H(+)
